Metabolic network seed_Opt83333_1 of Escherichia coli (strain K12): one group of reactions.

- porphobilinogen:(4-[2-carboxyethyl]-3-[carboxymethyl]pyrrol-2-yl)methyltransferase (hydrolysing) (rxn00060): 4 porphobilinogen + H2O => hydroxymethylbilane + 4 NH4(+) [cytoplasm]. Genes: peg.3730
- Phosphoenolpyruvate:3-phosphoshikimate 5-O-(1-carboxyvinyl)-transferase (rxn02476): 3-phosphoshikimate + phosphoenolpyruvate <=> 5-O-(1-carboxyvinyl)-3-phosphoshikimate + phosphate [cytoplasm]. Genes: peg.893
- O-Succinyl-L-homoserine succinate-lyase (deaminating; 2-oxobutanoate-forming) (rxn00740): O-succinyl-L-homoserine + H2O => 2-oxobutanoate + H(+) + succinate + NH4(+) [cytoplasm]. Genes: peg.3858
- R05611 (rxn12008): all-trans-heptaprenyl diphosphate + isopentenyl diphosphate => diphosphate + all-trans-octaprenyl diphosphate [cytoplasm]. Genes: peg.3130
- R06858 (rxn04673): 1,4-dihydroxy-2-naphthoate + phytyl diphosphate => diphosphate + CO2 + demethylphylloquinone [cytoplasm]. Genes: peg.3849
- O-Acetyl-L-homoserine succinate-lyase (adding cysteine) (rxn02302): D-cystathionine + H(+) + acetate <=> O-acetyl-L-homoserine + L-cysteine [cytoplasm]. Genes: peg.3858
- 2-amino-4-hydroxy-6-hydroxymethyl-7,8-dihydropteridine:4-aminobenzoate 2-amino-4-hydroxydihydropteridine-6-methenyltransferase (rxn02200): 4-aminobenzoate + 6-hydroxymethyl-7,8-dihydropterin <=> 7,8-dihydropteroate + H2O [cytoplasm]. Genes: peg.3120
- geranylgeranyl-diphosphate:isopentenyl-diphosphate transtransferase (rxn05287): (2E,6E,10E)-geranylgeranyl diphosphate + isopentenyl diphosphate => diphosphate + (2E,6E,10E,14E)-geranylfarnesyl diphosphate [cytoplasm]. Genes: peg.3130
- R05612 (rxn03891): all-trans-hexaprenyl diphosphate + isopentenyl diphosphate => diphosphate + all-trans-heptaprenyl diphosphate [cytoplasm]. Genes: peg.3130
- R05613 (rxn03892): (2E,6E,10E,14E)-geranylfarnesyl diphosphate + isopentenyl diphosphate => diphosphate + all-trans-hexaprenyl diphosphate [cytoplasm]. Genes: peg.3130
- R02508 (rxn01816): D-cystathionine + H(+) + succinate <=> L-cysteine + O-succinyl-L-homoserine [cytoplasm]. Genes: peg.3858
- 2-amino-4-hydroxy-6-hydroxymethyl-7,8-dihydropteridine-diphosphate:4-aminobenzoate 2-amino-4-hydroxydihydropteridine-6-methenyltransferase (rxn02201): 4-aminobenzoate + (7,8-dihydropterin-6-yl)methyl diphosphate => diphosphate + 7,8-dihydropteroate [cytoplasm]. Genes: peg.3120
- O3-acetyl-L-serine:thiosulfate 2-amino-2-carboxyethyltransferase (reducing, L-cysteine-forming) (rxn05733): thiosulfate + O-acetyl-L-serine + Thioredoxin <=> acetate + sulfite + trdox + L-cysteine [cytoplasm]. Genes: peg.2382
- 2-methyl-4-amino-5-hydroxymethylpyrimidine-diphosphate:4-methyl-5-(2-phosphoethyl)-thiazole 2-methyl-4-aminopyridine-5-methenyltransferase (rxn02305): 4-amino-2-methyl-5-(diphosphooxymethyl)pyrimidine + H(+) + 4-methyl-5-(2-phosphooxyethyl)-thiazole <=> diphosphate + thiamine phosphate [cytoplasm]. Genes: peg.3906
- S-adenosylmethioninamine:putrescine 3-aminopropyltransferase (rxn01406): S-methyl-5'-thioadenosine + spermidine + H(+) <=> S-adenosyl 3-(methylsulfanyl)propylamine + putrescine [cytoplasm]. Genes: peg.121
- (2E,6E)-farnesyl-diphosphate:isopentenyl-diphosphate cistransferase (adding 8 isopentenyl units) (rxn04308): (2Z,6E,10E)-geranylgeranyl diphosphate + 7 isopentenyl diphosphate => 7 diphosphate + di-trans,octa-cis-undecaprenyl diphosphate [cytoplasm]. Genes: peg.174
- all-trans-octaprenyl-diphosphate:4-hydroxybenzoate 3-octaprenyltransferase (rxn03893): all-trans-octaprenyl diphosphate + 4-hydroxybenzoate => diphosphate + 4-hydroxy-3-(all-trans-octaprenyl)benzoate [cytoplasm]. Genes: peg.3950
- glycerone phosphate:iminosuccinate alkyltransferase (cyclizing) (rxn02988): Iminoaspartate + dihydroxyacetone phosphate => H(+) + quinolinate + phosphate + 2 H2O [cytoplasm]. Genes: peg.736
- Heme O synthase, mitochondrial (rxn08707): diphosphate + Fe(II)-heme o <=> (2E,6E)-farnesyl diphosphate + heme b + 2 H(+) + H2O [cytoplasm]. Genes: peg.425
- ATP:cob(I)alamin Co-beta-adenosyltransferase (rxn08194): adenosylcob(III)alamin + triphosphate <=> Cbl + ATP + H(+) [cytoplasm]. Genes: peg.1257
- Phosphoenolpyruvate:UDP-N-acetyl-D-glucosamine 1-carboxyvinyl-transferase (rxn00461): UDP-N-acetyl-alpha-D-glucosamine + phosphoenolpyruvate <=> UDP-N-acetyl-3-O-(1-carboxyvinyl)-alpha-D-glucosamine + phosphate [cytoplasm]. Genes: peg.3132
- ATP:cob(I)yrinic acid-a,c-diamide Cobeta-adenosyltransferase (rxn03535): ATP + Cob(I)yrinate diamide + H(+) <=> adenosylcob(III)yrinate a,c-diamide + triphosphate [cytoplasm]. Genes: peg.1257
- phosphoenolpyruvate:D-arabinose-5-phosphate C-(1-carboxyvinyl)transferase (phosphate-hydrolysing, 2-carboxy-2-oxoethyl-forming) (rxn02331): D-arabinose 5-phosphate + phosphoenolpyruvate + H2O => 3-deoxy-alpha-D-manno-2-octulosonate-8-phosphate + phosphate [cytoplasm]. Genes: peg.1201
- trans,trans-Farnesyl-diphosphate:isopentenyl-diphosphate farnesyltranstransferase (rxn01486): (2E,6E)-farnesyl diphosphate + isopentenyl diphosphate => diphosphate + (2E,6E,10E)-geranylgeranyl diphosphate [cytoplasm]. Genes: peg.3130
- ATP:L-methionine S-adenosyltransferase (rxn00126): ATP + L-methionine + H2O => diphosphate + S-adenosyl-L-methionine + phosphate [cytoplasm]. Genes: peg.2893
- ATP:cobinamide Cobeta-adenosyltransferase (rxn05029): adenosylcob(III)inamide + triphosphate <=> ATP + Cobinamide + H(+) [cytoplasm]. Genes: peg.1257
- 5-amino-6-(D-ribitylamino)uracil butanedionetransferase (rxn03080): 6,7-dimethyl-8-(1-D-ribityl)lumazine + H(+) + phosphate + 2 H2O <=> 1-deoxy-L-glycero-tetrulose 4-phosphate + 4--1-D-Ribitylamino-5-aminouracil [cytoplasm]. Genes: peg.412
- Geranyl-diphosphate:isopentenyl-diphosphate geranyltrans-transferase (rxn01466): (2E)-geranyl diphosphate + isopentenyl diphosphate => diphosphate + (2E,6E)-farnesyl diphosphate [cytoplasm]. Genes: peg.3130 and peg.418
- Farnesyl diphosphate:Isopentenyl diphosphate farnesyl cistransferase (rxn03843): (2E,6E)-farnesyl diphosphate + isopentenyl diphosphate => (2Z,6E,10E)-geranylgeranyl diphosphate + diphosphate [cytoplasm]. Genes: peg.174
- 6,7-Dimethyl-8-(1-D-ribityl)lumazine:6,7-dimethyl-8-(1-D-ribityl)lumazine 2,3-butanediyltransferase (rxn00048): 2 6,7-dimethyl-8-(1-D-ribityl)lumazine + H(+) => 4--1-D-Ribitylamino-5-aminouracil + riboflavin [cytoplasm]. Genes: peg.1648
- 1,4-dihydroxy-2-naphthoate octaprenyltransferase (rxn08333): all-trans-octaprenyl diphosphate + H(+) + 1,4-dihydroxy-2-naphthoate => diphosphate + CO2 + 2-demethylmenaquinol-8 [cytoplasm]. Genes: peg.3849
- O3-acetyl-L-serine:hydrogen-sulfide 2-amino-2-carboxyethyltransferase (rxn00649): hydrogen sulfide + O-acetyl-L-serine => acetate + L-cysteine [cytoplasm]. Genes: peg.2382
- Phosphoenolpyruvate:D-erythrose-4-phosphate C-(1-carboxyvinyl)transferase (phosphate hydrolysing, 2-carboxy-2-oxoethyl-forming) (rxn01332): D-erythrose 4-phosphate + phosphoenolpyruvate + H2O => 7-phospho-2-dehydro-3-deoxy-D-arabino-heptonate + phosphate [cytoplasm]. Genes: (peg.1688 and peg.2566 and peg.2567) or (peg.2566 and peg.2567 and peg.2568) or (peg.2566 and peg.2567 and peg.740)
- GPPSYN-RXN (rxn01213): dimethylallyl diphosphate + isopentenyl diphosphate => (2E)-geranyl diphosphate + diphosphate [cytoplasm]. Genes: peg.3130 and peg.418

Group: Transferases: transferring alkyl or aryl groups, other than methyl groups (EC 2.5)
